AGORA2 Risungbinella massiliensis GD1: Cholesterol metabolism
Organism: Risungbinella massiliensis GD1
4 reactions and 3 genes.

reaction | equation | compartment | EC | gene rule | PMID
DMATT: Dimethylallyltranstransferase | Dimethylallyl diphosphate + Isopentenyl diphosphate -> Geranyl diphosphate + Diphosphate | cytosol | 2.5.1.1 | VJ09_RS04205 and VJ09_RS04205 and VJ09_RS04205 | -
GRTT: Geranyltranstransferase | Geranyl diphosphate + Isopentenyl diphosphate -> Farnesyl diphosphate + Diphosphate | cytosol | 2.5.1.10 | VJ09_RS04205 and VJ09_RS04205 and VJ09_RS04205 | -
FRTT: Farnesyltranstransferase | Farnesyl diphosphate + Isopentenyl diphosphate -> 2-trans,6-trans,10-trans-geranylgeranyl diphosphate(3-) + Diphosphate | cytosol | 2.5.1.29 | VJ09_RS04205 or VJ09_RS03335 | -
FT: Farnesyltranstransferase (Trans, Trans, Cis-Geranylgeranyl Diphosphate-Generating) | Farnesyl diphosphate + Isopentenyl diphosphate -> Diphosphate + trans,trans,cis-Geranylgeranyl diphosphate | cytosol | 2.5.1.- | VJ09_RS16455 | -